Organism: Daedalea quercina L-15889. Proteins placed by automatic annotation (unreviewed entries).

Other members. Genes: DAEQUDRAFT_709407 (A0A165QWR0)

Pathway: ergosterol biosynthesis (steroid metabolism) in Daedalea quercina L-15889.
